Xylene degradation - Enterococcus durans
KEGG pathway edu00622
Organism: Enterococcus durans (Prokaryotes > Bacteria > Bacilli > Enterococcus)
Genes are placed on KEGG's reference pathway by orthology. The organism may not use every step.
Only part of this genome's gene assignments is listed here.
Class: Metabolism > Xenobiotics biodegradation and metabolism

Reactions:
- 4-Methylcatechol => 2-Hydroxy-5-methyl-cis,cis-muconic semialdehyde. 4-Methylcatechol + Oxygen <=> 2-Hydroxy-5-methyl-cis,cis-muconic semialdehyde (R05295, EC 1.13.11.2). Catalysed by catechol 2,3-dioxygenase: LIU_04025.
- 2-Hydroxy-5-methyl-cis,cis-muconate <=> 2-Oxo-5-methyl-cis-muconate (R05389, EC 5.3.2.6). Catalysed by 4-oxalocrotonate tautomerase: LIU_05875.
- 2,3-Dihydroxytoluene => 2-Hydroxy-6-keto-2,4-heptadienoate. 2,3-Dihydroxytoluene + Oxygen <=> 2-Hydroxy-6-keto-2,4-heptadienoate (R04089, EC 1.13.11.2). Catalysed by catechol 2,3-dioxygenase: LIU_04025.
